Pathway: Vancomycin resistance - Bacillus paranthracis
KEGG pathway bpan01502
Organism: Bacillus paranthracis (Prokaryotes > Bacteria > Bacilli > Bacillus)
Genes are placed on KEGG's reference pathway by orthology. The organism may not use every step.
Only part of this genome's gene assignments is listed here.
Class: Human Diseases > Drug resistance: antimicrobial

## Genes
- mraY (NLJ82_18965): phospho-N-acetylmuramoyl-pentapeptide-transferase [K01000; EC 2.7.8.13]
- alr (NLJ82_01405): alanine racemase [K01775; EC 5.1.1.1]
- alr (NLJ82_10265): alanine racemase [K01775; EC 5.1.1.1]
- ddlB (NLJ82_12375): D-alanine--D-alanine ligase [K01921; EC 6.3.2.4]
- murF (NLJ82_01375): UDP-N-acetylmuramoyl-tripeptide--D-alanyl-D-alanine ligase [K01929; EC 6.3.2.10]
- NLJ82_10700: UDP-N-acetylmuramoyl-tripeptide--D-alanyl-D-alanine ligase [K01929; EC 6.3.2.10]
- murG (NLJ82_18950): UDP-N-acetylglucosamine--N-acetylmuramyl-(pentapeptide) pyrophosphoryl-undecaprenol N-acetylglucosamine transferase [K02563; EC 2.4.1.227]
- murG (NLJ82_20680): UDP-N-acetylglucosamine--N-acetylmuramyl-(pentapeptide) pyrophosphoryl-undecaprenol N-acetylglucosamine transferase [K02563; EC 2.4.1.227]
- NLJ82_24730: response regulator transcription factor [K18344]
